Nucleotide metabolism > purines > ribonucleotide (RN) anabolism > adenylosuccinate synthase
Saccharum spontaneum, MapMan bin assignment (PLAZA 5.0)

Identifier: 6.1.1.10
Parent bin: Nucleotide metabolism > purines > ribonucleotide (RN) anabolism

Genes assigned to this bin (6):
Sspon.01G0004170-1A Sspon.01G0046740-1B Sspon.01G0004170-2C Sspon.01G0046740-3D Sspon.01G0004170-3D Sspon.01G0046740-2C
